Organism: Oryza alta
Source: MapMan bin assignment (PLAZA 5.0)

Genes assigned to this bin (1):
- GWHGAZTO066464

MapMan bin: Photosynthesis > photophosphorylation > photosystem I > PS-I complex > component PsaL
Identifier: 1.1.4.2.12
Parent bin: Photosynthesis > photophosphorylation > photosystem I > PS-I complex
